MapMan bin: Protein modification > glycosylation > N-linked glycosylation
Species: Secale cereale
Database: MapMan bin assignment (PLAZA 5.0)
Identifier: 18.1.1
Parent bin: Protein modification > glycosylation
Child terms with annotated genes: Protein modification > glycosylation > N-linked glycosylation > dolichol-phosphate biosynthesis (10); Protein modification > glycosylation > N-linked glycosylation > DPMS dolichol-phosphate-mannose synthase complex (6); Protein modification > glycosylation > N-linked glycosylation > dolichol-phosphate-glucose synthase (ALG5) (2); Protein modification > glycosylation > N-linked glycosylation > dolichol-phosphate-linked oligosaccharide precursor assembly (20); Protein modification > glycosylation > N-linked glycosylation > oligosaccharyl transferase (OST) complex (16); Protein modification > glycosylation > N-linked glycosylation > complex N-glycan maturation (18); Protein modification > glycosylation > N-linked glycosylation > paucimannosidic N-glycan formation (5)

Protein modification > glycosylation > N-linked glycosylation > dolichol-phosphate biosynthesis (10):
GWHGASIY031559, GWHGASIY004001, GWHGASIY030323, GWHGASIY016719, GWHGASIY031116, GWHGASIY037981, GWHGASIY031091, GWHGASIY031086, GWHGASIY030324, GWHGASIY010299

Protein modification > glycosylation > N-linked glycosylation > DPMS dolichol-phosphate-mannose synthase complex (6):
- GWHGASIY018692
- GWHGASIY027174
- GWHGASIY027180
- GWHGASIY027423
- GWHGASIY041221
- GWHGASIY043373

Protein modification > glycosylation > N-linked glycosylation > dolichol-phosphate-glucose synthase (ALG5) (2):
- GWHGASIY029536
- GWHGASIY029601

Protein modification > glycosylation > N-linked glycosylation > dolichol-phosphate-linked oligosaccharide precursor assembly (20):
GWHGASIY020009, GWHGASIY037374, GWHGASIY032556, GWHGASIY032518, GWHGASIY014216, GWHGASIY038112, GWHGASIY024714, GWHGASIY013829, GWHGASIY010157, GWHGASIY011011, GWHGASIY033759, GWHGASIY037370, GWHGASIY008537, GWHGASIY010179, GWHGASIY006748, GWHGASIY007404, GWHGASIY037715, GWHGASIY009461, GWHGASIY032521, GWHGASIY032541

Protein modification > glycosylation > N-linked glycosylation > oligosaccharyl transferase (OST) complex (16):
GWHGASIY004409, GWHGASIY007266, GWHGASIY010402, GWHGASIY010404, GWHGASIY012258, GWHGASIY015813, GWHGASIY017174, GWHGASIY021218, GWHGASIY022448, GWHGASIY028516, GWHGASIY029764, GWHGASIY029813, GWHGASIY029887, GWHGASIY036998, GWHGASIY040338, GWHGASIY040462

Protein modification > glycosylation > N-linked glycosylation > complex N-glycan maturation (18):
GWHGASIY020863 GWHGASIY032269 GWHGASIY033854 GWHGASIY034768 GWHGASIY034632 GWHGASIY017684 GWHGASIY038183 GWHGASIY025235 GWHGASIY039227 GWHGASIY010570 GWHGASIY010568 GWHGASIY014828 GWHGASIY020222 GWHGASIY034790 GWHGASIY020768 GWHGASIY020215 GWHGASIY043300 GWHGASIY032275

Protein modification > glycosylation > N-linked glycosylation > paucimannosidic N-glycan formation (5):
GWHGASIY000468 GWHGASIY003416 GWHGASIY007629 GWHGASIY017018 GWHGASIY038195
